Protoporphyrin-IX biosynthesis in Burkholderia pseudomallei K96243

Class: Porphyrin-containing compound metabolism. Proteins placed by automatic annotation (unreviewed entries).

Sub-pathway: coproporphyrinogen-III from 5-aminolevulinate
Step 1 of 4: porphobilinogen synthase (EC 4.2.1.24). Genes: hemB (BPSL3183, Q63Q41)
  2 5-aminolevulinate = porphobilinogen + 2 H2O + H(+) [RHEA:24064]

Sub-pathway: protoporphyrinogen-IX from coproporphyrinogen-III (AdoMet route)
Step 1 of 1: coproporphyrinogen dehydrogenase (EC 1.3.98.3). Genes: hemN (BPSL2646, Q63RM6), BPSL2366 (Q63SF7)
  coproporphyrinogen III + 2 S-adenosyl-L-methionine = protoporphyrinogen IX + 2 5'-deoxyadenosine + 2 L-methionine + 2 CO2 [RHEA:15425]

Sub-pathway: protoporphyrin-IX from protoporphyrinogen-IX
Step 1 of 1. Genes: BPSL2934 (Q63QU0)
  protoporphyrinogen IX + 3 A = protoporphyrin IX + 3 AH2 [RHEA:62000]
